# WNT11
Organism: Equus caballus

Receptors in cell-cell communication lists:
- FZD10: listed by ConnectomeDB2025; inferred from the human pair; PMID 29717114
- FZD2: listed by ConnectomeDB2025; inferred from the human pair; PMID 29717114
- FZD5: listed by ConnectomeDB2025; inferred from the human pair; PMID 34564708
- FZD6: listed by ConnectomeDB2025; inferred from the human pair; PMID 29717114
- FZD7: listed by ConnectomeDB2025; inferred from the human pair; PMID 10862746
- FZD8: listed by ConnectomeDB2025; inferred from the human pair; PMID 29717114
- MUSK: listed by ConnectomeDB2025; inferred from the human pair; PMID 22309736
- ROR2: listed by ConnectomeDB2025; inferred from the human pair; PMID 34911552